Organism: Caloramator australicus RC3. Proteins placed by automatic annotation (unreviewed entries).

Member: phosphatidylglycerol--prolipoprotein diacylglyceryl transferase (EC 2.5.1.145). Genes: lgt (CAAU_2407, I7LKI3)
  L-cysteinyl-[prolipoprotein] + a 1,2-diacyl-sn-glycero-3-phospho-(1'-sn-glycerol) = an S-1,2-diacyl-sn-glyceryl-L-cysteinyl-[prolipoprotein] + sn-glycerol 1-phosphate + H(+) [RHEA:56712]

Pathway: lipoprotein biosynthesis (diacylglyceryl transfer) (protein modification) in Caloramator australicus RC3.
